MapMan bin: Solute transport > carrier-mediated transport > TOC superfamily > sugar efflux transporter (SWEET)
Species: Triticum dicoccoides
Database: MapMan bin assignment (PLAZA 5.0)
Identifier: 24.2.6.1
Parent bin: Solute transport > carrier-mediated transport > TOC superfamily

Genes assigned to this bin (52):
LOC119324205, LOC119323924, TRIDC7BG065060, LOC119320192, TRIDC4BG031790, LOC119266980, LOC119316272, TRIDC6AG001000, LOC119337705, LOC119331858, TRIDC6AG056910, LOC119277975, TRIDC6AG000990, TRIDC1AG006780, LOC119358709, TRIDC4BG030320, LOC119322268, LOC119280245, LOC119329989, LOC119338465, LOC119344872, LOC119276630, LOC119366916, TRIDC6AG000980, LOC119330183,
LOC119322248, LOC119327629, TRIDC5BG006720, TRIDC2BG001570, TRIDC6AG056880, LOC119331176, TRIDC4AG017000, LOC119297605, LOC119366915, LOC119331975, TRIDC6BG066430, LOC119310549, LOC119358739, LOC119268710, LOC119337093, LOC119285670, TRIDC6BG001720, LOC119269961, LOC119317071, LOC119298974, LOC119340238, TRIDC1BG001090, LOC119318468, LOC119324980, LOC119366918,
TRIDC5BG006730, LOC119329948
